Organism: Capsicum annuum
Source: MapMan bin assignment (PLAZA 5.0)

Genes assigned to this bin (1):
- CAN.G399.13

MapMan bin: Solute transport > channels > chloride anion channel (VCCN)
Identifier: 24.3.8
Parent bin: Solute transport > channels
